L-leucine biosynthesis in Nitrosospira multiformis ATCC 25196

Class: Amino-acid biosynthesis. Proteins placed by automatic annotation (unreviewed entries).

Sub-pathway: L-leucine from 3-methyl-2-oxobutanoate
Step 2 of 4: 3-isopropylmalate dehydratase (EC 4.2.1.33). Genes: leuC (Nmul_A1921, Q2Y7Q5), leuD (Nmul_A1919, Q2Y7Q7)
  (2R,3S)-3-isopropylmalate = (2S)-2-isopropylmalate [RHEA:32287]
Step 4 of 4: branched-chain-amino-acid transaminase (EC 2.6.1.42). Genes: ilvE (Nmul_A1060, Q2YA58)
  L-leucine + 2-oxoglutarate = 4-methyl-2-oxopentanoate + L-glutamate [RHEA:18321]
  L-valine + 2-oxoglutarate = 3-methyl-2-oxobutanoate + L-glutamate [RHEA:24813]
  L-isoleucine + 2-oxoglutarate = (S)-3-methyl-2-oxopentanoate + L-glutamate [RHEA:24801]
